L-lysine biosynthesis via DAP pathway in Actinocrispum wychmicini

Class: Amino-acid biosynthesis. Proteins placed by automatic annotation (unreviewed entries).

Sub-pathway: (S)-tetrahydrodipicolinate from L-aspartate
Step 1 of 4: aspartate kinase (EC 2.7.2.4). Genes: EV192_101118 (A0A4V2S8L8)
  L-aspartate + ATP = 4-phospho-L-aspartate + ADP [RHEA:23776]
Step 2 of 4: aspartate-semialdehyde dehydrogenase (EC 1.2.1.11). Genes: asd (EV192_101119, A0A4R2JV67)
  L-aspartate 4-semialdehyde + phosphate + NADP(+) = 4-phospho-L-aspartate + NADPH + H(+) [RHEA:24284]
Step 3 of 4: 4-hydroxy-tetrahydrodipicolinate synthase (EC 4.3.3.7). Genes: dapA (EV192_106186, A0A4R2JES9), dapA (EV192_104705, A0A4R2JML5)
  L-aspartate 4-semialdehyde + pyruvate = (2S,4S)-4-hydroxy-2,3,4,5-tetrahydrodipicolinate + H2O + H(+) [RHEA:34171]
Step 4 of 4: 4-hydroxy-tetrahydrodipicolinate reductase (EC 1.17.1.8). Genes: dapB (EV192_106212, A0A4R2JID0)
  (S)-2,3,4,5-tetrahydrodipicolinate + NADP(+) + H2O = (2S,4S)-4-hydroxy-2,3,4,5-tetrahydrodipicolinate + NADPH + H(+) [RHEA:35331]
  (S)-2,3,4,5-tetrahydrodipicolinate + NAD(+) + H2O = (2S,4S)-4-hydroxy-2,3,4,5-tetrahydrodipicolinate + NADH + H(+) [RHEA:35323]

Sub-pathway: LL-2,6-diaminopimelate from (S)-tetrahydrodipicolinate (succinylase route)
Step 1 of 3: 2,3,4,5-tetrahydropyridine-2,6-dicarboxylate N-succinyltransferase (EC 2.3.1.117). Genes: dapD (EV192_105652, A0A4R2JFQ1)
  (S)-2,3,4,5-tetrahydrodipicolinate + succinyl-CoA + H2O = (S)-2-succinylamino-6-oxoheptanedioate + CoA [RHEA:17325]

Sub-pathway: DL-2,6-diaminopimelate from LL-2,6-diaminopimelate
Step 1 of 1: diaminopimelate epimerase (EC 5.1.1.7). Genes: dapF (EV192_112365, A0A4R2J2S1), dapF (EV192_103441, A0A4V2S7P7)
  (2S,6S)-2,6-diaminopimelate = meso-2,6-diaminopimelate [RHEA:15393]

Sub-pathway: L-lysine from DL-2,6-diaminopimelate
Step 1 of 1: diaminopimelate decarboxylase (EC 4.1.1.20). Genes: lysA (EV192_106861, A0A4R2JEG9), lysA (EV192_101863, A0A4R2K5F8)
  meso-2,6-diaminopimelate + H(+) = L-lysine + CO2 [RHEA:15101]
